# Cellular respiration > pyruvate oxidation > mitochondrial pyruvate dehydrogenase complex > component E2

Organism: Ceratophyllum demersum
Source: MapMan bin assignment (PLAZA 5.0)

Genes assigned to this bin (3):
- CDE05G2416
- CDE01G0587
- CDE05G1653

Identifier: 2.2.1.2
Parent bin: Cellular respiration > pyruvate oxidation > mitochondrial pyruvate dehydrogenase complex
